A KEGG organism pathway
Organism: Anoxybacillus sp. PDR2 (Prokaryotes > Bacteria > Bacilli > Anoxybacillus)
Genes are placed on KEGG's reference pathway by orthology. The organism may not use every step.

## Reactions
di-trans,poly-cis-Undecaprenyl diphosphate => di-trans,poly-cis-Undecaprenyl phosphate. di-trans,poly-cis-Undecaprenyl diphosphate + H2O <=> di-trans,poly-cis-Undecaprenyl phosphate + Orthophosphate (R05627, EC 3.6.1.27). Catalysed by undecaprenyl-diphosphatase: GRQ40_13445, GRQ40_13775.
UDP-N-acetyl-D-glucosamine + di-trans,poly-cis-Undecaprenyl phosphate => N-Acetyl-alpha-D-glucosaminyl-diphospho-ditrans,octacis-undecaprenol. UDP-N-acetyl-D-glucosamine + di-trans,poly-cis-Undecaprenyl phosphate <=> N-Acetyl-alpha-D-glucosaminyl-diphospho-ditrans,octacis-undecaprenol + UMP (R12859, EC 2.7.8.33). Catalysed by UDP-GlcNAc:undecaprenyl-phosphate/decaprenyl-phosphate GlcNAc-1-phosphate transferase: GRQ40_16770.
N-Acetyl-alpha-D-glucosaminyl-diphospho-ditrans,octacis-undecaprenol + UDP-N-acetyl-D-mannosamine => N-Acetyl-beta-D-mannosaminyl-(1->4)-N-acetyl-alpha-D-glucosaminyl-diphospho-ditrans,octacis-undecaprenol. UDP-N-acetyl-D-mannosamine + N-Acetyl-alpha-D-glucosaminyl-diphospho-ditrans,octacis-undecaprenol <=> N-Acetyl-beta-D-mannosaminyl-(1->4)-N-acetyl-alpha-D-glucosaminyl-diphospho-ditrans,octacis-undecaprenol + UDP (R06129, EC 2.4.1.187). Catalysed by N-acetylglucosaminyldiphosphoundecaprenol N-acetyl-beta-D-mannosaminyltransferase: GRQ40_17205.
UDP-D-glucose + 1,2-Diacyl-sn-glycerol => beta-Glc-DAG. UDP-D-glucose + 1,2-Diacyl-sn-glycerol <=> UDP + beta-Glc-DAG (R12898, EC 2.4.1.315). Catalysed by processive 1,2-diacylglycerol beta-glucosyltransferase: GRQ40_01605.
UDP-D-glucose + beta-Glc-DAG => Glc2-DAG. UDP-D-glucose + beta-Glc-DAG <=> UDP + Glc2-DAG (R12899, EC 2.4.1.315). Catalysed by processive 1,2-diacylglycerol beta-glucosyltransferase: GRQ40_01605.
Phosphatidylglycerol + Glc2-DAG => GroP-Glc2DAG. Phosphatidylglycerol + Glc2-DAG <=> 1,2-Diacyl-sn-glycerol + GroP-Glc2DAG (R12900, EC 2.7.8.20). Catalysed by lipoteichoic acid synthase: GRQ40_01460, GRQ40_12975.
Phosphatidylglycerol + GroP-Glc2DAG => Polyglycerolphosphate lipoteichoic acid. n Phosphatidylglycerol + GroP-Glc2DAG <=> n 1,2-Diacyl-sn-glycerol + Polyglycerolphosphate lipoteichoic acid (R12901). Catalysed by lipoteichoic acid synthase: GRQ40_01460, GRQ40_12975.
Phosphatidylglycerol + GroP-Gal-Glc-DAG => Polyglycerolphosphate lipoteichoic acid. n Phosphatidylglycerol + GroP-Gal-Glc-DAG <=> n 1,2-Diacyl-sn-glycerol + Polyglycerolphosphate lipoteichoic acid (R12813). Catalysed by lipoteichoic acid synthase: GRQ40_01460, GRQ40_12975.

## Other genes on the map
GRQ40_05120: LytR family transcriptional regulator [K01005; EC 2.7.8.-]
GRQ40_16765: LytR family transcriptional regulator [K01005; EC 2.7.8.-]
GRQ40_17230: LytR family transcriptional regulator [K01005; EC 2.7.8.-]

The pathway described above: Teichoic acid biosynthesis - Anoxybacillus sp. PDR2
KEGG pathway and00552
Class: Metabolism > Glycan biosynthesis and metabolism

Teichoic acids (TAs) are a class of cell surface glycopolymers found in the cell wall of Gram-positive bacteria. They are anionic polymers consisting of glycerol phosphate (GroP) or ribitol phosphate (RboP) repeat units linked by phosphodiester bonds. There are two types of teichoic acids: wall teichoic acid (WTA), which is attached to peptidoglycan by a disaccharide linkage unit, and lipoteichoic acid (LTA), which is attached to the plasma membrane by the Glc-DAG anchor. The repat units of both WTA and LTA may further be modified by glycosyl residues and/or D-alanine esters, generating structural variations.
